A KEGG organism pathway
Organism: Diaphorobacter aerolatus (Prokaryotes > Bacteria > Betaproteobacteria > Diaphorobacter)
Projected from a reference pathway through KEGG orthologs, so not all of it need apply to this organism.

## Reaction sequence 1 (genes listed for only part of it)
1. L-Aspartate => Iminoaspartate. Reaction R00481 or R07410 or R07407. No gene is listed for this step.
2. Iminoaspartate => Quinolinate. Quinolinate + 2 H2O + Orthophosphate <=> Iminoaspartate + Glycerone phosphate (R04292, EC 2.5.1.72). Catalysed by quinolinate synthase: nadA (H9K75_02600).
3. Quinolinate => Nicotinate D-ribonucleotide. Nicotinate D-ribonucleotide + Diphosphate + CO2 <=> Quinolinate + 5-Phospho-alpha-D-ribose 1-diphosphate (R03348, EC 2.4.2.19). Catalysed by nicotinate-nucleotide pyrophosphorylase (carboxylating): H9K75_16645.
4. Nicotinate D-ribonucleotide <=> Deamino-NAD+. ATP + Nicotinate D-ribonucleotide <=> Diphosphate + Deamino-NAD+ (R03005, EC 2.7.7.1). Catalysed by bifunctional NMN adenylyltransferase/nudix hydrolase: H9K75_08250.
5. Deamino-NAD+ => NAD+. ATP + Deamino-NAD+ + L-Glutamine + H2O <=> AMP + Diphosphate + NAD+ + L-Glutamate (R00257, EC 6.3.5.1). Catalysed by NAD+ synthase (glutamine-hydrolysing): H9K75_02685.

## Further reactions
* Nicotinate => 6-Hydroxynicotinate. Nicotinate + H2O + 2 Ferricytochrome <=> 6-Hydroxynicotinate + 2 Ferrocytochrome + 2 H+ (R09473, EC 1.17.2.1). Catalysed by nicotinate dehydrogenase subunit A: H9K75_17545.
* Succinate semialdehyde => Succinate. Succinate semialdehyde + NAD+ + H2O <=> Succinate + NADH + H+ (R00713, EC 1.2.1.16). Catalysed by succinate-semialdehyde dehydrogenase / glutarate-semialdehyde dehydrogenase: H9K75_01430, H9K75_01590, H9K75_06780.
* Succinate semialdehyde => Succinate. Succinate semialdehyde + NADP+ + H2O <=> Succinate + NADPH + H+ (R00714, EC 1.2.1.16, 1.2.1.79). Catalysed by succinate-semialdehyde dehydrogenase / glutarate-semialdehyde dehydrogenase: H9K75_01430, H9K75_01590, H9K75_06780.
* Nicotinate D-ribonucleotide <=> Nicotinate. Nicotinate D-ribonucleotide + Diphosphate + ADP + Orthophosphate <=> Nicotinate + 5-Phospho-alpha-D-ribose 1-diphosphate + ATP + H2O + H+ (R01724, EC 6.3.4.21). Catalysed by nicotinate phosphoribosyltransferase: pncB (H9K75_04145), pncB (H9K75_08240).
* Nicotinate D-ribonucleotide => Nicotinate D-ribonucleoside. Nicotinate D-ribonucleotide + H2O <=> Nicotinate D-ribonucleoside + Orthophosphate (R03346, EC 3.1.3.5). Catalysed by 5'-nucleotidase: H9K75_08525; 5'/3'-nucleotidase: surE (H9K75_19025).
* Nicotinamide => Nicotinate. Nicotinamide + H2O <=> Nicotinate + Ammonia (R01268, EC 3.5.1.19). Catalysed by nicotinamidase/pyrazinamidase: H9K75_08235.
* Nicotinamide D-ribonucleotide <=> NAD+. ATP + Nicotinamide D-ribonucleotide <=> Diphosphate + NAD+ (R00137, EC 2.7.7.1). Catalysed by bifunctional NMN adenylyltransferase/nudix hydrolase: H9K75_08250.
* NAD+ => Nicotinamide. NAD+ + Histone N6-acetyl-L-lysine + H2O <=> Nicotinamide + Histone-L-lysine + O-Acetyl-ADP-ribose + H+ (R10633, EC 2.3.1.286). Catalysed by NAD-dependent protein deacetylase/lipoamidase: H9K75_00475.
* NAD+ => Nicotinamide. NAD+ + Protein N6-acetyl-L-lysine + H2O <=> Nicotinamide + Protein lysine + O-Acetyl-ADP-ribose + H+ (R10634, EC 2.3.1.286). Catalysed by NAD-dependent protein deacetylase/lipoamidase: H9K75_00475.
* NAD+ <=> NADP+. NADPH + NAD+ + H+ <=> NADP+ + NADH + H+ (R13176, EC 7.1.1.1). Catalysed by proton-translocating NAD(P)+ transhydrogenase subunit alpha: H9K75_15115, H9K75_15125.
* Nicotinamide D-ribonucleotide => Nicotinate D-ribonucleotide. Nicotinamide D-ribonucleotide + H2O <=> Nicotinate D-ribonucleotide + Ammonia (R02322, EC 3.5.1.42). Catalysed by nicotinamide-nucleotide amidase: H9K75_10995.
* Nicotinamide D-ribonucleotide => Nicotinamide-beta-riboside. Nicotinamide D-ribonucleotide + H2O <=> Nicotinamide-beta-riboside + Orthophosphate (R02323, EC 3.1.3.5). Catalysed by 5'-nucleotidase: H9K75_08525; 5'/3'-nucleotidase: surE.

This pathway is Nicotinate and nicotinamide metabolism - Diaphorobacter aerolatus.
KEGG pathway daer00760
Class: Metabolism > Metabolism of cofactors and vitamins
